Organism: Pseudovibrio denitrificans. Proteins placed by automatic annotation (unreviewed entries).

Member: enoyl-[acyl-carrier-protein] reductase (NADH) (EC 1.3.1.9). Genes: SAMN05444141_103314 (A0A1I7ARV3), SAMN05444141_105282 (A0A1I7C7K3), SAMN05444141_107216 (A0A1I7D2P6)
  a 2,3-saturated acyl-[ACP] + NAD(+) = a (2E)-enoyl-[ACP] + NADH + H(+) [RHEA:10240]
Member: beta-ketoacyl-[acyl-carrier-protein] synthase III (EC 2.3.1.180). Genes: fabH (SAMN05444141_104175, A0A1I7BPP9)
  malonyl-[ACP] + acetyl-CoA + H(+) = 3-oxobutanoyl-[ACP] + CO2 + CoA [RHEA:12080]
Member: 3-hydroxyacyl-[acyl-carrier-protein] dehydratase (EC 4.2.1.59); trans-2-decenoyl-[acyl-carrier-protein] isomerase (EC 5.3.3.14). Genes: fabA (SAMN05444141_103316, A0A1I7ARX9)
  a (3R)-hydroxyacyl-[ACP] = a (2E)-enoyl-[ACP] + H2O [RHEA:13097]
  (3R)-hydroxydecanoyl-[ACP] = (2E)-decenoyl-[ACP] + H2O [RHEA:41860]
  (2E)-decenoyl-[ACP] = (3Z)-decenoyl-[ACP] [RHEA:23568]
Member: 3-oxoacyl-[acyl-carrier-protein] reductase (EC 1.1.1.100). Genes: SAMN05444141_101505 (A0A1I6XXB2)
  a (3R)-hydroxyacyl-[ACP] + NADP(+) = a 3-oxoacyl-[ACP] + NADPH + H(+) [RHEA:17397]
Member: beta-ketoacyl-[acyl-carrier-protein] synthase I (EC 2.3.1.41); beta-ketoacyl-[acyl-carrier-protein] synthase II (EC 2.3.1.179). Genes: SAMN05444141_101503 (A0A1I6XYF5), SAMN05444141_102500 (A0A1I6ZP99)
  a fatty acyl-[ACP] + malonyl-[ACP] + H(+) = a 3-oxoacyl-[ACP] + holo-[ACP] + CO2 [RHEA:22836]
  (9Z)-hexadecenoyl-[ACP] + malonyl-[ACP] + H(+) = 3-oxo-(11Z)-octadecenoyl-[ACP] + holo-[ACP] + CO2 [RHEA:55040]
Other members. Genes: acpP (SAMN05444141_101504, A0A1I6XXX3), SAMN05444141_104266 (A0A1I7BSJ7)

Pathway: fatty acid biosynthesis (lipid metabolism) in Pseudovibrio denitrificans.
